# Porphyrin metabolism - Fusobacterium watanabei
KEGG pathway fwt00860
Organism: Fusobacterium watanabei (Prokaryotes > Bacteria > Fusobacteriota > Fusobacterium)
Derived from the reference map by orthology, which does not show that the pathway is active here.
Only part of this genome's gene assignments is listed here.
Class: Metabolism > Metabolism of cofactors and vitamins

[Cobalamin biosynthesis, cobyrinate a,c-diamide => cobalamin (module M00122, complete in this genome)]
(1) Cob(II)yrinate a,c diamide => Adenosyl cobyrinate a,c diamide. 2 ATP + 2 Cob(II)yrinate a,c diamide + [Reduced NADPH---hemoprotein reductase] <=> 2 Triphosphate + 2 Adenosyl cobyrinate a,c diamide + [Oxidized NADPH---hemoprotein reductase] (R12184, EC 2.5.1.17). Catalysed by cob(I)alamin adenosyltransferase: pduO (CCUG74246_04420); cob(I)alamin adenosyltransferase: cobO (CCUG74246_02955).
(2) Adenosyl cobyrinate a,c diamide => Adenosyl cobyrinate hexaamide. Reaction R05225.
(3) Adenosyl cobyrinate hexaamide => Adenosyl cobinamide. Reaction R07302.
(4) Adenosyl cobinamide => Adenosyl cobinamide phosphate. Adenosyl cobinamide + ATP <=> Adenosyl cobinamide phosphate + ADP (R05221, EC 2.7.1.156). Catalysed by adenosylcobinamide kinase / adenosylcobinamide-phosphate guanylyltransferase: cobU (CCUG74246_07470). Alternatively: Adenosyl cobinamide + GTP <=> Adenosyl cobinamide phosphate + GDP (R06558, EC 2.7.1.156). Catalysed by adenosylcobinamide kinase / adenosylcobinamide-phosphate guanylyltransferase: cobU.
(5) Adenosyl cobinamide phosphate => Adenosine-GDP-cobinamide. Adenosyl cobinamide phosphate + GTP <=> Adenosine-GDP-cobinamide + Diphosphate (R05222, EC 2.7.7.62). Catalysed by adenosylcobinamide kinase / adenosylcobinamide-phosphate guanylyltransferase: cobU.
(6) New starting compound: Dimethylbenzimidazole => N1-(5-Phospho-alpha-D-ribosyl)-5,6-dimethylbenzimidazole. Nicotinate D-ribonucleotide + Dimethylbenzimidazole <=> Nicotinate + N1-(5-Phospho-alpha-D-ribosyl)-5,6-dimethylbenzimidazole + H+ (R04148, EC 2.4.2.21). Catalysed by nicotinate-nucleotide--dimethylbenzimidazole phosphoribosyltransferase: cobT (CCUG74246_07455).
(7) N1-(5-Phospho-alpha-D-ribosyl)-5,6-dimethylbenzimidazole => alpha-Ribazole. N1-(5-Phospho-alpha-D-ribosyl)-5,6-dimethylbenzimidazole + H2O <=> alpha-Ribazole + Orthophosphate (R04594, EC 3.1.3.73). Catalysed by alpha-ribazole phosphatase: cobC (CCUG74246_07460).
(8) Adenosine-GDP-cobinamide + alpha-Ribazole => Cobamide coenzyme. Cobamide coenzyme + GMP <=> Adenosine-GDP-cobinamide + alpha-Ribazole (R05223, EC 2.7.8.26). Catalysed by adenosylcobinamide-GDP ribazoletransferase: cobS (CCUG74246_07465).

[Cobalamin biosynthesis, anaerobic, uroporphyrinogen III => sirohydrochlorin => cobyrinate a,c-diamide (module M00924, partly present)]
(1) Uroporphyrinogen III => Precorrin 2. 2 S-Adenosyl-L-methionine + Uroporphyrinogen III <=> 2 S-Adenosyl-L-homocysteine + Precorrin 2 (R03194, EC 2.1.1.107). Catalysed by uroporphyrinogen III methyltransferase / synthase: cobA (CCUG74246_06270).
(2) Precorrin 2 => Sirohydrochlorin. Reaction R03947.
(3) Sirohydrochlorin => Cobalt-sirohydrochlorin. Sirohydrochlorin + Cobalt ion <=> Cobalt-sirohydrochlorin + 2 H+ (R05807, EC 4.99.1.3). Catalysed by sirohydrochlorin cobaltochelatase: cbiK (CCUG74246_04750).
(4) Cobalt-sirohydrochlorin => Cobalt-factor III. Cobalt-sirohydrochlorin + S-Adenosyl-L-methionine <=> Cobalt-factor III + S-Adenosyl-L-homocysteine (R05808, EC 2.1.1.151). Catalysed by precorrin-2/cobalt-factor-2 C20-methyltransferase: cobI (CCUG74246_07650).
(5) Cobalt-factor III => Cobalt-precorrin 4. S-Adenosyl-L-methionine + Cobalt-factor III + Reduced acceptor <=> S-Adenosyl-L-homocysteine + Cobalt-precorrin 4 + Acceptor (R11580, EC 2.1.1.272). Catalysed by precorrin-3B C17-methyltransferase / cobalt-factor III methyltransferase: cobJ (CCUG74246_07620).
(6) Cobalt-precorrin 4 => Cobalt-precorrin 5A. Cobalt-precorrin 4 + S-Adenosyl-L-methionine <=> Cobalt-precorrin 5A + S-Adenosyl-L-homocysteine (R05810, EC 2.1.1.271). Catalysed by precorrin-4/cobalt-precorrin-4 C11-methyltransferase: cobM (CCUG74246_07645).
(7) Cobalt-precorrin 5A => Cobalt-precorrin 5B. Cobalt-precorrin 5A + H2O <=> Cobalt-precorrin 5B + Acetaldehyde (R07772, EC 3.7.1.12). Catalysed by cobalt-precorrin 5A hydrolase: cbiG (CCUG74246_07625).
(8) Cobalt-precorrin 5B => Cobalt-precorrin 6. Cobalt-precorrin 5B + S-Adenosyl-L-methionine <=> Cobalt-precorrin 6 + S-Adenosyl-L-homocysteine (R07773, EC 2.1.1.195). Catalysed by cobalt-precorrin-5B (C1)-methyltransferase: cbiD (CCUG74246_07690).
(9) Cobalt-precorrin 6 => Cobalt-dihydro-precorrin 6. Cobalt-precorrin 6 + NADH + H+ <=> Cobalt-dihydro-precorrin 6 + NAD+ (R05812, EC 1.3.1.106). Catalysed by precorrin-6A/cobalt-precorrin-6A reductase: cobK (CCUG74246_07615).
(10) Cobalt-dihydro-precorrin 6 => Cobalt-precorrin 7. Reaction R07774.
(11) Cobalt-precorrin 7 => Cobalt-precorrin 8. Cobalt-precorrin 7 + S-Adenosyl-L-methionine <=> Cobalt-precorrin 8 + S-Adenosyl-L-homocysteine (R07775, EC 2.1.1.289). Catalysed by cobalt-precorrin-7 (C5)-methyltransferase: cbiE (CCUG74246_07685).
(12) Cobalt-precorrin 8 <=> Cobyrinate (R05814, EC 5.4.99.60). Catalysed by precorrin-8X/cobalt-precorrin-8 methylmutase: cbiC (CCUG74246_07705).
(13) Cobyrinate => Cob(II)yrinate a,c diamide. Cobyrinate + 2 L-Glutamine + 2 ATP + 2 H2O <=> Cob(II)yrinate a,c diamide + 2 L-Glutamate + 2 ADP + 2 Orthophosphate (R05815, EC 6.3.5.11). Catalysed by cobyrinic acid a,c-diamide synthase: cbiA (CCUG74246_07715).

[Cobalamin biosynthesis, aerobic, uroporphyrinogen III => precorrin 2 => cobyrinate a,c-diamide (module M00925, partly present)]
(1) Uroporphyrinogen III => Precorrin 2. Reaction R03194 (cobA), as in step 1 of module M00924.
(2) Precorrin 2 => Precorrin 3A. S-Adenosyl-L-methionine + Precorrin 2 <=> S-Adenosyl-L-homocysteine + Precorrin 3A + H+ (R03948, EC 2.1.1.130). Catalysed by precorrin-2/cobalt-factor-2 C20-methyltransferase: cobI.
(3) Precorrin 3A => Precorrin 3B. Reaction R05217.
(4) Precorrin 3B => Precorrin 4. S-Adenosyl-L-methionine + Precorrin 3B <=> S-Adenosyl-L-homocysteine + Precorrin 4 (R05180, EC 2.1.1.131). Catalysed by precorrin-3B C17-methyltransferase / cobalt-factor III methyltransferase: cobJ.
(5) Precorrin 4 => Precorrin 5. S-Adenosyl-L-methionine + Precorrin 4 <=> S-Adenosyl-L-homocysteine + Precorrin 5 (R05181, EC 2.1.1.133). Catalysed by precorrin-4/cobalt-precorrin-4 C11-methyltransferase: cobM.
(6) Precorrin 5 => Precorrin 6X. Reaction R05219.
(7) Precorrin 6X => Precorrin 6Y. Precorrin 6Y + NADP+ <=> Precorrin 6X + NADPH + H+ (R05150, EC 1.3.1.54). Catalysed by precorrin-6A/cobalt-precorrin-6A reductase: cobK.
(8) Precorrin 6Y => Precorrin 8X. Reaction R05149.
(9) Precorrin 8X <=> Hydrogenobyrinate (R05177, EC 5.4.99.61). Catalysed by precorrin-8X/cobalt-precorrin-8 methylmutase: cbiC.
(10) Hydrogenobyrinate => Hydrogenobyrinate a,c diamide. Hydrogenobyrinate + 2 L-Glutamine + 2 ATP + 2 H2O <=> Hydrogenobyrinate a,c diamide + 2 Orthophosphate + 2 L-Glutamate + 2 ADP (R05224, EC 6.3.5.9). Catalysed by cobyrinic acid a,c-diamide synthase: cbiA.
(11) Hydrogenobyrinate a,c diamide => Cob(II)yrinate a,c diamide. Reaction R05227.

[Heme biosynthesis, plants and bacteria, glutamate => heme (module M00121, partly present)]
(1) L-Glutamate => L-Glutamyl-tRNA(Glu). tRNA(Glu) + L-Glutamate + ATP <=> L-Glutamyl-tRNA(Glu) + Diphosphate + AMP (R05578, EC 6.1.1.17). Catalysed by glutamyl-tRNA synthetase: gltX (CCUG74246_09255).
(2) L-Glutamyl-tRNA(Glu) => (S)-4-Amino-5-oxopentanoate. L-Glutamyl-tRNA(Glu) + NADPH + H+ <=> (S)-4-Amino-5-oxopentanoate + tRNA(Glu) + NADP+ (R04109, EC 1.2.1.70). Catalysed by glutamyl-tRNA reductase: hemA (CCUG74246_06260).
(3) (S)-4-Amino-5-oxopentanoate => 5-Aminolevulinate. Reaction R02272.
(4) 5-Aminolevulinate => Porphobilinogen. 2 5-Aminolevulinate <=> Porphobilinogen + 2 H2O (R00036, EC 4.2.1.24). Catalysed by porphobilinogen synthase: hemB (CCUG74246_09040).
(5) Porphobilinogen => Hydroxymethylbilane. 4 Porphobilinogen + H2O <=> Hydroxymethylbilane + 4 Ammonia (R00084, EC 2.5.1.61). Catalysed by hydroxymethylbilane synthase: hemC (CCUG74246_06265).
(6) Hydroxymethylbilane => Uroporphyrinogen III. Hydroxymethylbilane <=> Uroporphyrinogen III + H2O (R03165, EC 4.2.1.75). Catalysed by uroporphyrinogen III methyltransferase / synthase: cobA.
(7) Uroporphyrinogen III => Coproporphyrinogen III. Reaction R03197.
(8) Coproporphyrinogen III => Protoporphyrinogen IX. Reaction R03220 or R06895.
(9) Protoporphyrinogen IX => Protoporphyrin. Reaction R03222 or R09489 or R12605.
(10) Protoporphyrin => Heme. Reaction R00310.

[Further reactions]
Cob(I)yrinate a,c diamide => Adenosyl cobyrinate a,c diamide. Cob(I)yrinate a,c diamide + ATP <=> Adenosyl cobyrinate a,c diamide + Triphosphate (R05220, EC 2.5.1.17). Catalysed by cob(I)alamin adenosyltransferase: pduO; cob(I)alamin adenosyltransferase: cobO.
Cob(I)alamin => Cobamide coenzyme. ATP + Cob(I)alamin <=> Triphosphate + Cobamide coenzyme (R01492, EC 2.5.1.17). Catalysed by cob(I)alamin adenosyltransferase: pduO; cob(I)alamin adenosyltransferase: cobO.
L-Threonine O-3-phosphate => D-1-Aminopropan-2-ol O-phosphate. L-Threonine O-3-phosphate <=> D-1-Aminopropan-2-ol O-phosphate + CO2 (R06530, EC 4.1.1.81). Catalysed by threonine-phosphate decarboxylase: hisC (CCUG74246_07720).
Cobinamide => Adenosyl cobinamide. ATP + Cobinamide <=> Triphosphate + Adenosyl cobinamide (R07268, EC 2.5.1.17). Catalysed by cob(I)alamin adenosyltransferase: pduO; cob(I)alamin adenosyltransferase: cobO.

[Modules complete in this genome]
Cobalamin biosynthesis, cobyrinate a,c-diamide => cobalamin (M00122)
